Fatty acids biosynthesis in Morococcus cerebrosus CIP 81.93

Genome GCF_022749515.1 (Betaproteobacteria); 12 of 15 orthologous groups present.

- AccA, Acetyl-CoA carboxylase alpha subunit (COG0825; EC 6.4.1.2): MON37_RS06455 (WP_039410222.1, 319 aa)
  hydrogencarbonate + acetyl-CoA + ATP = malonyl-CoA + ADP + phosphate + H(+)
- AccB, Biotin carboxyl carrier protein (COG0511): MON37_RS09355 (WP_039409006.1, 152 aa)
- AccC, Biotin carboxylase (COG0439; EC 6.3.4.14): MON37_RS09360 (WP_039409003.1, 453 aa)
  N(6)-biotinyl-L-lysyl-[protein] + hydrogencarbonate + ATP = N(6)-carboxybiotinyl-L-lysyl-[protein] + ADP + phosphate + H(+)
- AccD, Acetyl-CoA carboxylase beta subunit (COG0777; EC 6.4.1.2): MON37_RS03035 (WP_003760907.1, 291 aa)
  hydrogencarbonate + acetyl-CoA + ATP = malonyl-CoA + ADP + phosphate + H(+)
- FabD, Malonyl CoA-acyl carrier protein transacylase (COG0331; EC 2.3.1.39): MON37_RS09175 (WP_039407756.1, 308 aa)
  holo-[ACP] + malonyl-CoA = malonyl-[ACP] + CoA
- FabH, 3-oxoacyl-[acyl-carrier-protein] synthase III (COG0332; EC 2.3.1.41;EC 2.3.1.180): MON37_RS01690 (WP_039406055.1, 320 aa)
  a fatty acyl-[ACP] + malonyl-[ACP] + H(+) = a 3-oxoacyl-[ACP] + holo-[ACP] + CO2; malonyl-[ACP] + acetyl-CoA + H(+) = 3-oxobutanoyl-[ACP] + CO2 + CoA
- FabG, 3-oxoacyl-[acyl-carrier-protein] reductase (COG1028; EC 1.1.1.100): MON37_RS03290 (WP_039408383.1, 253 aa), MON37_RS05950 (WP_003742488.1, 239 aa), MON37_RS09135 (WP_003756594.1, 248 aa)
  a (3R)-hydroxyacyl-[ACP] + NADP(+) = a 3-oxoacyl-[ACP] + NADPH + H(+)
- FabA, 3-hydroxymyristoyl/3-hydroxydecanoyl-[acyl carrier protein] dehydratase (COG0764; EC 4.2.1.59): MON37_RS11015 (WP_003741990.1, 149 aa)
  a (3R)-hydroxyacyl-[ACP] = a (2E)-enoyl-[ACP] + H2O
- FabI, Enoyl-[acyl-carrier-protein] reductase (COG0623; EC 1.3.1.9): MON37_RS10580 (WP_003761373.1, 262 aa)
  a 2,3-saturated acyl-[ACP] + NAD(+) = a (2E)-enoyl-[ACP] + NADH + H(+)
- FabB, 3-oxoacyl-[acyl-carrier-protein] synthase (COG0304; EC 2.3.1.41): MON37_RS00215 (WP_039406307.1, 415 aa)
  a fatty acyl-[ACP] + malonyl-[ACP] + H(+) = a 3-oxoacyl-[ACP] + holo-[ACP] + CO2
- CaiA, Acyl-CoA dehydrogenase (COG1960; EC 1.3.99.-): MON37_RS04070 (WP_141752698.1, 475 aa), MON37_RS06925 (WP_039408536.1, 362 aa), MON37_RS11270 (WP_039404234.1, 589 aa)
- AcpP, Acyl carrier protein (COG0236): MON37_RS00220 (WP_039406310.1, 78 aa)
Not found in this genome: PaaJ (COG0183), FadB (COG1250), CaiD (COG1024)
